A KEGG organism pathway
Organism: Gemella sp. oral taxon 928 (Prokaryotes > Bacteria > Bacilli > Gemella)
Genes are placed on KEGG's reference pathway by orthology. The organism may not use every step.

Interactions and regulation (reference wiring, genes placed by orthology)
Key: -> activation, -| inhibition, => induced expression, =| repressed expression, --- binding, -+- dissociation, ..> indirect effect, -/- lost interaction, ... state change.
Orthophosphoric monoester is linked to the complex of AXE85_03895 [phnC] + AXE85_03900 [phnE] + AXE85_05865 [phnD] (relation type not given)
Spermidine/Putrescine is linked to the complex of AXE85_05840 [potA] + AXE85_05835 [potB] + AXE85_05830 [potC] + AXE85_05825 [potD] (relation type not given)
L-Arginine/L-Lysine/L-Histidine is linked to the complex of AXE85_05430 [artP] + AXE85_05425 [artQ] + AXE85_05420 [artR] (relation type not given)
Bacitracin is linked to the complex of AXE85_00795 [braD] + AXE85_00800 [braE] (relation type not given)
D-Methionine is linked to the complex of AXE85_02595 [metN]/AXE85_07390 [metN] + AXE85_02590 [metI]/AXE85_07385 [metI] + AXE85_02325 [metQ]/AXE85_02585 [metQ] (relation type not given)
Nickel(2+) is linked to the complex of AXE85_05045 [nikD] + AXE85_05040 [nikC] + AXE85_05035 [nikB] + AXE85_05055 [nikA] (relation type not given)
Adenosine/Inosine/Uridine is linked to the complex of AXE85_07615 [bmpA]/AXE85_07620 [bmpA] + AXE85_07590 [nupC] + AXE85_07600 [nupA] + AXE85_07595 [nupB] (relation type not given)
Manganese/Zinc cation is linked to the complex of AXE85_07070 [psaB] + AXE85_07075 [psaC] + AXE85_07080 [psaA] (relation type not given)
Biotin is linked to the complex of AXE85_02170 [ecfT] group (AXE85_02170 [ecfT], AXE85_02225 [ecfT], AXE85_02900 [ecfT], AXE85_05445 [ecfT]) + cbiO + AXE85_02220 [ecfA2] (relation type not given)

Genes
AXE85_05825: spermidine/putrescine ABC transporter substrate-binding protein [K11069]
AXE85_05830: spermidine/putrescine ABC transporter permease [K11070]
AXE85_05835: spermidine/putrescine ABC transporter permease [K11071]
AXE85_05840: spermidine/putrescine ABC transporter ATP-binding protein [K11072; EC 7.6.2.11]
AXE85_07615: hypothetical protein [K07335]
AXE85_07620: hypothetical protein [K07335]
AXE85_07595: ABC transporter permease [K23535]
AXE85_07590: ABC transporter permease [K23536]
AXE85_07600: heme ABC transporter ATP-binding protein [K23537]
AXE85_05865: phosphonate ABC transporter substrate-binding protein [K02044]
AXE85_03900: phosphonate ABC transporter permease [K02042]
AXE85_03895: phosphonate ABC transporter ATP-binding protein [K02041; EC 7.3.2.2]
AXE85_05430: arginine ABC transporter substrate-binding protein [K23059]
AXE85_05425: arginine ABC transporter permease [K17077]
AXE85_05420: peptide ABC transporter ATP-binding protein [K23060; EC 7.4.2.1]
AXE85_02325: methionine ABC transporter substrate-binding protein [K02073]
AXE85_02585: hypothetical protein [K02073]
AXE85_02590: ABC transporter permease [K02072]
AXE85_07385: methionine ABC transporter permease [K02072]
AXE85_02595: ABC transporter ATP-binding protein [K02071]
AXE85_07390: methionine ABC transporter ATP-binding protein [K02071]
AXE85_05055: ABC transporter substrate-binding protein [K15584]
AXE85_05035: nickel ABC transporter permease [K15585]
AXE85_05040: ABC transporter permease [K15586]
AXE85_05045: peptide ABC transporter ATP-binding protein [K15587; EC 7.2.2.11]
AXE85_07080: manganese ABC transporter substrate-binding protein [K19971]
AXE85_07075: manganese ABC transporter substrate-binding protein [K19972]
AXE85_07070: manganese ABC transporter ATP-binding protein [K10830; EC 7.2.2.5]
AXE85_02170: cobalt ABC transporter permease [K16785]
AXE85_02225: ABC transporter permease [K16785]
AXE85_02900: cobalt transporter [K16785]
AXE85_05445: cobalt transporter [K16785]
cbiO (AXE85_02215): energy-coupling factor transporter ATPase [K16786; EC 7.-.-.-]
AXE85_02220: energy-coupling factor transporter ATPase [K16787; EC 7.-.-.-]
AXE85_02350: hypothetical protein [K16916]
AXE85_02345: hypothetical protein [K16917]
AXE85_00800: peptide ABC transporter permease [K19084]
AXE85_00795: bacteriocin ABC transporter ATP-binding protein [K19083]
AXE85_07715: hypothetical protein [K16919]
AXE85_07720: multidrug ABC transporter ATP-binding protein [K16921]
AXE85_02930: ABC transporter ATP-binding protein [K14698; EC 7.-.-.-]
AXE85_05025: multidrug ABC transporter [K14698; EC 7.-.-.-]
AXE85_02935: ABC transporter ATP-binding protein [K14699; EC 7.-.-.-]
AXE85_05020: multidrug ABC transporter [K14699; EC 7.-.-.-]
AXE85_01205: ABC transporter permease [K18889]
AXE85_04100: multidrug ABC transporter ATP-binding protein [K18889]
AXE85_01210: ABC transporter ATP-binding protein [K18890]
AXE85_04105: multidrug ABC transporter ATP-binding protein [K18890]
AXE85_04345: cysteine ABC transporter permease [K16012]
AXE85_04340: cysteine ABC transporter permease [K16013]
AXE85_02855: glycosyl transferase family 1 [K19350]

This pathway is ABC transporters - Gemella sp. oral taxon 928.
KEGG pathway got02010
Class: Environmental Information Processing > Membrane transport

The ATP-binding cassette (ABC) transporters form one of the largest known protein families, and are widespread in bacteria, archaea, and eukaryotes. They couple ATP hydrolysis to active transport of a wide variety of substrates such as ions, sugars, lipids, sterols, peptides, proteins, and drugs. The structure of a prokaryotic ABC transporter usually consists of three components; typically two integral membrane proteins each having six transmembrane segments, two peripheral proteins that bind and hydrolyze ATP, and a periplasmic (or lipoprotein) substrate-binding protein. Many of the genes for the three components form operons as in fact observed in many bacterial and archaeal genomes. On the other hand, in a typical eukaryotic ABC transporter, the membrane spanning protein and the ATP-binding protein are fused, forming a multi-domain protein with the membrane-spanning domain (MSD) and the nucleotide-binding domain (NBD).
